Organism: Vanilla planifolia
Source: MapMan bin assignment (PLAZA 5.0)

Subgroup 1 (2):
HPP92_025971, HPP92_018257

Glycohydrolase (2):
HPP92_007025, HPP92_007075

MapMan bin: Protein modification > ADP-ribosylation
Identifier: 18.5
Parent bin: Protein modification
Child terms with annotated genes: Protein modification > ADP-ribosylation > protein ADP-ribosyltransferase (PARP) (2); Protein modification > ADP-ribosylation > poly(ADP-ribose) glycohydrolase (PARG) (2)
